L-cysteine biosynthesis in Colletotrichum salicis

Class: Amino-acid biosynthesis. Proteins placed by automatic annotation (unreviewed entries).

Sub-pathway: L-cysteine from L-homocysteine and L-serine
Step 1 of 2: cystathionine beta-synthase (EC 4.2.1.22). Genes: CSAL01_08479 (A0A135UHG8)
  L-homocysteine + L-serine = L,L-cystathionine + H2O [RHEA:10112]
